EMBL GEMs Rufibacter ruber CCM 8646: Aromatic Compound degradation
Organism: Rufibacter ruber CCM 8646
5 reactions and 5 genes.
The model file names no subsystems; reactions are grouped by the subsystem or pathway that their identifiers have in BiGG, VMH, KEGG or MetaCyc, so a group may be only a fragment of its pathway.

- H2O + Nicotinamide adenine dinucleotide + Benzaldehyde → 2 H+ + Nicotinamide adenine dinucleotide - reduced + Benzoate in the cytosol. Benzaldehyde dehydrogenase (EC 1.2.1.29), encoded by WP_066833475.1.
- 4 H+ + Succinyl-CoA + Benzoate ⇌ Succinate + Benzoyl-CoA in the cytosol. Succinyl:benzoate CoA transferase, encoded by WP_066830227.1.
- 4-Hydroxybenzoate + Succinyl-CoA ⇌ Succinate + 4 hydroxybenoyl CoA in the cytosol. Succinyl:4-hydroxybenzoate CoA transferase, encoded by WP_066830227.1.
- 6 H+ + 4 hydroxybenoyl CoA + Ferredoxin (reduced form 4:2) → H2O + Benzoyl-CoA + Ferredoxin (oxidized form 4:2) in the cytosol. 4-hydroxybenzoylCoA reducatse, encoded by WP_066829539.1 and WP_066829541.1 and WP_066835617.1.
- H2O + Nicotinamide adenine dinucleotide + 4-Hydroxybenzaldehyde → 4-Hydroxybenzoate + 2 H+ + Nicotinamide adenine dinucleotide - reduced in the cytosol. VNDH 2 (EC 1.2.1.64), encoded by WP_066833475.1.